L-arginine biosynthesis in Venturia nashicola

Class: Amino-acid biosynthesis. Proteins placed by automatic annotation (unreviewed entries).

Sub-pathway: L-arginine from L-ornithine and carbamoyl phosphate
Step 3 of 3: argininosuccinate lyase (EC 4.3.2.1). Genes: E6O75_ATG00141 (A0A4Z1PMX7)
  2-(N(omega)-L-arginino)succinate = fumarate + L-arginine [RHEA:24020]

Sub-pathway: N(2)-acetyl-L-ornithine from L-glutamate
Step 1 of 4: amino-acid N-acetyltransferase (EC 2.3.1.1). Genes: E6O75_ATG03327 (A0A4Z1PEU2)
  L-glutamate + acetyl-CoA = N-acetyl-L-glutamate + CoA + H(+) [RHEA:24292]
Step 1 of 4: amino-acid N-acetyltransferase (EC 2.3.1.1); glutamate N-acetyltransferase (EC 2.3.1.35). Genes: E6O75_ATG09121 (A0A4Z1NN36)
  L-glutamate + acetyl-CoA = N-acetyl-L-glutamate + CoA + H(+) [RHEA:24292]
  N(2)-acetyl-L-ornithine + L-glutamate = N-acetyl-L-glutamate + L-ornithine [RHEA:15349]
Step 2 of 4: acetylglutamate kinase (EC 2.7.2.8). Genes: E6O75_ATG06729 (A0A4Z1PDL3)
  N-acetyl-L-glutamate + ATP = N-acetyl-L-glutamyl 5-phosphate + ADP [RHEA:14629]

Not placed at a step:
Other members. Genes: E6O75_ATG11056 (A0A4Z1PJB2), E6O75_ATG02895 (A0A4Z1PM16)
